MapMan bin: Cellular respiration > oxidative phosphorylation > NADH dehydrogenase complex
Species: Miscanthus sinensis
Database: MapMan bin assignment (PLAZA 5.0)
Identifier: 2.4.1
Parent bin: Cellular respiration > oxidative phosphorylation
Child terms with annotated genes: Cellular respiration > oxidative phosphorylation > NADH dehydrogenase complex > module N (electron input) (5); Cellular respiration > oxidative phosphorylation > NADH dehydrogenase complex > module Q (electron output) (8); Cellular respiration > oxidative phosphorylation > NADH dehydrogenase complex > module P (proton translocation) (4); Cellular respiration > oxidative phosphorylation > NADH dehydrogenase complex > non-core modules (54); Cellular respiration > oxidative phosphorylation > NADH dehydrogenase complex > assembly (1)

Cellular respiration > oxidative phosphorylation > NADH dehydrogenase complex > module N (electron input) (5):
Misin16G195900, MisinT320100, Misin02G093500, Misin01G105800, Misin17G196000

Cellular respiration > oxidative phosphorylation > NADH dehydrogenase complex > module Q (electron output) (8):
Misin01G073600, Misin02G052000, Misin04G326300, Misin05G253600, Misin06G232800, Misin16G210800, Misin16G211000, Misin17G228400

Cellular respiration > oxidative phosphorylation > NADH dehydrogenase complex > module P (proton translocation) (4):
Misin02G476000, Misin07G333800, Misin12G046000, Misin01G249800

Cellular respiration > oxidative phosphorylation > NADH dehydrogenase complex > non-core modules (54):
Misin17G215500, Misin06G148900, Misin06G244500, Misin06G271000, Misin06G238600, Misin07G367600, Misin04G337600, MisinT227200, Misin05G265400, Misin05G279800, Misin02G277100, Misin01G455000, Misin07G305700, Misin16G213800, Misin01G262200, Misin01G287500, Misin01G384700, Misin05G246500, Misin02G258100, Misin13G033600, Misin04G278500, Misin08G146400, Misin07G268000, Misin17G219000, Misin02G261200,
Misin18G265300, Misin07G162800, Misin02G447400, Misin01G497300, Misin17G074400, Misin01G375500, Misin08G326500, Misin08G170000, MisinT523900, Misin13G111200, Misin03G002500, Misin05G299000, Misin01G123100, Misin05G261800, Misin02G378800, Misin07G360900, Misin07G541500, Misin02G111200, Misin19G223200, Misin05G156500, Misin16G217600, Misin13G150900, Misin03G261100, Misin01G268100, Misin04G291100,
Misin16G070700, Misin03G307700, Misin02G365000, Misin06G116000

Cellular respiration > oxidative phosphorylation > NADH dehydrogenase complex > assembly (1):
Misin01G491500
